MapMan bin: Protein translocation > mitochondrion
Species: Erigeron canadensis
Database: MapMan bin assignment (PLAZA 5.0)
Identifier: 23.2
Parent bin: Protein translocation
Child terms with annotated genes: Protein translocation > mitochondrion > outer mitochondrion membrane TOM translocation system (12); Protein translocation > mitochondrion > outer mitochondrion membrane SAM insertion system (3); Protein translocation > mitochondrion > inner mitochondrion membrane TIM translocation system (14); Protein translocation > mitochondrion > inner mitochondrion membrane TIM22 insertion system (6); Protein translocation > mitochondrion > inner mitochondrion membrane presequence-dependent insertion system (2)

Protein translocation > mitochondrion > outer mitochondrion membrane TOM translocation system (12):
ECA240G0103, ECA234G0690, ECA236G4867, ECA232G0562, ECA240G2554, ECA240G4508, ECA248G3873, ECA238G3201, ECA247G3983, ECA246G1873, ECA238G2490, ECA246G1523

Protein translocation > mitochondrion > outer mitochondrion membrane SAM insertion system (3):
- ECA232G3088
- ECA233G5125
- ECA238G0968

Protein translocation > mitochondrion > inner mitochondrion membrane TIM translocation system (14):
ECA234G1215, ECA233G2373, ECA233G1244, ECA233G1437, ECA240G0336, ECA246G3526, ECA233G1160, ECA240G4071, ECA236G2912, ECA238G4806, ECA240G0152, ECA233G1122, ECA247G0571, ECA236G3853

Protein translocation > mitochondrion > inner mitochondrion membrane TIM22 insertion system (6):
ECA232G5061, ECA236G0522, ECA238G2024, ECA246G0396, ECA247G0999, ECA248G1530

Protein translocation > mitochondrion > inner mitochondrion membrane presequence-dependent insertion system (2):
ECA246G3661, ECA248G0759
